Clusters of the STRING functional association network
Organism: Oryza punctata

Mixed, incl. Dynamin central region, and Protein localization to cell cortex: A0A0E0K521, A0A0E0KAS7, A0A0E0KBZ3, A0A0E0KGV4, A0A0E0KJX2, A0A0E0KTG4, A0A0E0L9Y4, A0A0E0M4Y6, A0A0E0M7S6, A0A0E0MAT1
Dynamin central region, and Protein localization to cell cortex: A0A0E0K521, A0A0E0KJX2, A0A0E0L9Y4, A0A0E0M4Y6, A0A0E0MAT1
Mixed, incl. BAG-associated GRAM protein 1-like, and HAUS augmin-like complex subunit 5: A0A0E0JF18, A0A0E0JT51, A0A0E0KFB0, A0A0E0LSA7, A0A0E0M0T1, A0A0E0M3F7
Mostly uncharacterized, incl. Protein of unknown function DUF936, plant, and Ca2+ pathway: A0A0E0JHU5, A0A0E0JR71, A0A0E0JRN6, A0A0E0JS55, A0A0E0JV30, A0A0E0KBG8, A0A0E0KH64, A0A0E0KPS6, A0A0E0KZ00, A0A0E0LIL1, A0A0E0LMN7, A0A0E0LSG2, A0A0E0LXH8, A0A0E0M3F4, A0A0E0MFG6, A0A0E0MFY1, A0A0E0MKN9
Mixed, incl. Protein of unknown function DUF936, plant, and Ca2+ pathway: A0A0E0JV30, A0A0E0KBG8, A0A0E0KH64, A0A0E0KPS6, A0A0E0KZ00, A0A0E0LIL1, A0A0E0LMN7, A0A0E0LXH8, A0A0E0M3F4, A0A0E0MFG6, A0A0E0MFY1, A0A0E0MKN9
Mixed, incl. Ca2+ pathway, and Det1 complexing ubiquitin ligase: A0A0E0KBG8, A0A0E0LIL1, A0A0E0LMN7, A0A0E0LXH8, A0A0E0MFG6
Mixed, incl. Regulation of protein binding, and Calcium sensing receptor, plant: A0A0E0JHU5, A0A0E0JR71, A0A0E0JRN6, A0A0E0JS55, A0A0E0LSG2
Cortical actin cytoskeleton, and Enoyl-CoA hydratase/isomerase: A0A0E0KED9, A0A0E0KK62, A0A0E0L4W2, A0A0E0LAL4, A0A0E0MDY6
Protein NPG1-like, and Hyccin: A0A0E0K5Y3, A0A0E0K8J4, A0A0E0KA59, A0A0E0KCU2, A0A0E0KID3, A0A0E0M8M0, A0A0E0MCW4, A0A0E0MIA0
Mixed, incl. Protein retention in Golgi apparatus, and Hobbit: A0A0E0JEY2, A0A0E0JKN1, A0A0E0JRN8, A0A0E0JVW3, A0A0E0JY29, A0A0E0JZR3, A0A0E0JZV1, A0A0E0JZW6, A0A0E0JZW7, A0A0E0JZW9, A0A0E0K5J9, A0A0E0KHG5, A0A0E0KY61, A0A0E0LC00, A0A0E0LJT4, A0A0E0LMH1, A0A0E0LNI8, A0A0E0LR99, A0A0E0M122, A0A0E0MAV7, A0A0E0MLW8
Mixed, incl. Protein retention in Golgi apparatus, and Hobbit: A0A0E0JRN8, A0A0E0JVW3, A0A0E0JZR3, A0A0E0JZW6, A0A0E0JZW7, A0A0E0JZW9, A0A0E0K5J9, A0A0E0KHG5, A0A0E0KY61, A0A0E0LJT4, A0A0E0LMH1, A0A0E0LNI8, A0A0E0MLW8
Hobbit, and Domain of Unknown Function (DUF908): A0A0E0JZW9, A0A0E0K5J9, A0A0E0KHG5, A0A0E0LJT4, A0A0E0MLW8
Mixed, incl. Clustered mitochondria, and Autophagy-related protein 16: A0A0E0JY29, A0A0E0JZV1, A0A0E0LC00, A0A0E0LR99, A0A0E0M122
Mixed, incl. Protein TIC110, chloroplastic, and RF2-like transcription factor, bZIP domain: A0A0E0LFE5, A0A0E0LJE4, A0A0E0LXE4, A0A0E0M3F0, A0A0E0M948
IPT domain, and Protein WUSCHEL-like: A0A0E0K8P9, A0A0E0K9W5, A0A0E0LCD9, A0A0E0M726, A0A0E0MBF4, A0A0E0MIK8
Mixed, incl. Histone reader activity, and Kinesin-like protein KIF15/KIN-12: A0A0E0JGF5, A0A0E0JJF5, A0A0E0JK53, A0A0E0JPA2, A0A0E0JPV2, A0A0E0K3H8, A0A0E0KH16, A0A0E0KVR4, A0A0E0L687, A0A0E0LEH3, A0A0E0LNV9, A0A0E0LQI3, A0A0E0LQY9, A0A0E0LWJ5, A0A0E0MFJ1, A0A0E0MFS3, A0A0E0MJK3, A0A0E0MP56
Mixed, incl. Non-specific lipid-transfer protein-like, and Mon2, C-terminal: A0A0E0JGF5, A0A0E0JPA2, A0A0E0JPV2, A0A0E0K3H8, A0A0E0MFJ1, A0A0E0MFS3
Mixed, incl. PXA domain, and Nucleotidyltransferase Trf4-like: A0A0E0JJF5, A0A0E0JK53, A0A0E0L687, A0A0E0LEH3, A0A0E0LNV9, A0A0E0LQY9
Mixed, incl. HAUS complex, and NudC family: A0A0E0JGP4, A0A0E0JHS0, A0A0E0JM68, A0A0E0JRJ0, A0A0E0JUR1, A0A0E0K2G2, A0A0E0K3Q1, A0A0E0K556, A0A0E0K6V2, A0A0E0KHI0, A0A0E0KR43, A0A0E0KSL0, A0A0E0L2Q0, A0A0E0L8S2, A0A0E0L9I1, A0A0E0L9N4, A0A0E0LHH9, A0A0E0LHZ2, A0A0E0LSR3, A0A0E0LY48
Mixed, incl. NudC family, and Negative regulation of microtubule depolymerization: A0A0E0JGP4, A0A0E0JM68, A0A0E0K2G2, A0A0E0K556, A0A0E0K6V2, A0A0E0KHI0, A0A0E0KR43, A0A0E0KSL0, A0A0E0L2Q0, A0A0E0L9I1, A0A0E0L9N4, A0A0E0LHH9
NudC family, and Negative regulation of microtubule depolymerization: A0A0E0JM68, A0A0E0K2G2, A0A0E0K556, A0A0E0KSL0, A0A0E0LHH9
Mixed, incl. rDNA protrusion, and Protein CELLULOSE SYNTHASE INTERACTIVE 1/2/3: A0A0E0JGP4, A0A0E0KHI0, A0A0E0KR43, A0A0E0L2Q0, A0A0E0L9I1
HAUS augmin-like complex subunit 3, and HAUS complex: A0A0E0JHS0, A0A0E0L8S2, A0A0E0LHZ2, A0A0E0LSR3, A0A0E0LY48
Mostly uncharacterized, incl. SUZ domain, and Nuclear-transcribed mRNA catabolic process, nonsense-mediated decay: A0A0E0JCZ1, A0A0E0JDE7, A0A0E0JFI2, A0A0E0JFN9, A0A0E0JHN3, A0A0E0JKH6, A0A0E0JQW4, A0A0E0JRH4, A0A0E0JTK9, A0A0E0K0N1, A0A0E0K2A7, A0A0E0K737, A0A0E0KB66, A0A0E0KDJ9, A0A0E0KF79, A0A0E0KFQ8, A0A0E0KKQ5, A0A0E0KM58, A0A0E0KND8, A0A0E0KPF8, A0A0E0KPT0, A0A0E0KRL7, A0A0E0KTR7, A0A0E0KU04, A0A0E0KUL4, A0A0E0KW72, A0A0E0L0Q7, A0A0E0L198, A0A0E0L331, A0A0E0L4C0, A0A0E0L5Q5, A0A0E0L709, A0A0E0L9A3, A0A0E0LBT2, A0A0E0LD31, A0A0E0LE88, A0A0E0LM80, A0A0E0LNF4, A0A0E0LRJ7, A0A0E0LRV0, A0A0E0LYS4, A0A0E0M4Q0, A0A0E0M8K3, A0A0E0M926, A0A0E0MBT4, A0A0E0MDS8, A0A0E0MEV9, A0A0E0MFK5, A0A0E0MJQ2, A0A0E0MMT9, A0A0E0MNP1
Mostly uncharacterized, incl. SUZ domain, and Nuclear-transcribed mRNA catabolic process, nonsense-mediated decay: A0A0E0JCZ1, A0A0E0JDE7, A0A0E0JFN9, A0A0E0JKH6, A0A0E0JQW4, A0A0E0JRH4, A0A0E0JTK9, A0A0E0K2A7, A0A0E0K737, A0A0E0KDJ9, A0A0E0KF79, A0A0E0KKQ5, A0A0E0KM58, A0A0E0KND8, A0A0E0KRL7, A0A0E0KU04, A0A0E0KW72, A0A0E0L0Q7, A0A0E0L198, A0A0E0L4C0, A0A0E0L5Q5, A0A0E0L709, A0A0E0L9A3, A0A0E0LBT2, A0A0E0LD31, A0A0E0LE88, A0A0E0LM80, A0A0E0LNF4, A0A0E0LYS4, A0A0E0M4Q0, A0A0E0M926, A0A0E0MMT9
Mostly uncharacterized, incl. SUZ domain, and Protein of unknown function DUF1118: A0A0E0JCZ1, A0A0E0JDE7, A0A0E0JKH6, A0A0E0JRH4, A0A0E0JTK9, A0A0E0K737, A0A0E0KKQ5, A0A0E0KM58, A0A0E0KND8, A0A0E0KW72, A0A0E0L0Q7, A0A0E0L4C0, A0A0E0L5Q5, A0A0E0L709, A0A0E0LBT2, A0A0E0LYS4, A0A0E0M4Q0, A0A0E0M926
Mostly uncharacterized, incl. Protein of unknown function DUF1118, and Drought induced 19 protein (Di19), zinc-binding: A0A0E0JDE7, A0A0E0JKH6, A0A0E0JTK9, A0A0E0KKQ5, A0A0E0KM58, A0A0E0KND8, A0A0E0KW72, A0A0E0L0Q7, A0A0E0L4C0, A0A0E0L5Q5, A0A0E0LBT2, A0A0E0LYS4, A0A0E0M926
Mixed, incl. Protein NLP, PB1 domain, and Plant calmodulin-binding domain: A0A0E0K3B1, A0A0E0KE89, A0A0E0L458, A0A0E0LF31, A0A0E0LLR9, A0A0E0M472, A0A0E0M4L2
Mixed, incl. Ribonuclease T2 activity, and Stimuli-sensing channels: A0A0E0JDE7, A0A0E0JTK9, A0A0E0KW72, A0A0E0L0Q7, A0A0E0L4C0, A0A0E0LBT2
Mostly uncharacterized, incl. PAM2-containing protein CID1/CID2, and Universal stress protein PHOS32/34: A0A0E0JFN9, A0A0E0JQW4, A0A0E0K2A7, A0A0E0KDJ9, A0A0E0KF79, A0A0E0KRL7, A0A0E0KU04, A0A0E0L198, A0A0E0L9A3, A0A0E0LD31, A0A0E0LE88, A0A0E0LM80, A0A0E0LNF4, A0A0E0MMT9
Mixed, incl. Exonucleolytic trimming involved in rRNA processing, and Peptidase inhibitor I9: A0A0E0JFN9, A0A0E0KDJ9, A0A0E0KRL7, A0A0E0L9A3, A0A0E0LM80
Mixed, incl. PAM2-containing protein CID1/CID2, and Universal stress protein PHOS32/34: A0A0E0JQW4, A0A0E0KF79, A0A0E0KU04, A0A0E0L198, A0A0E0LD31, A0A0E0MMT9
Mostly uncharacterized, incl. Cyclin-dependent protein kinase inhibitor SMR11/SMR16, and CDCA7/CDA7L: A0A0E0JFI2, A0A0E0JHN3, A0A0E0K0N1, A0A0E0KB66, A0A0E0KFQ8, A0A0E0KPF8, A0A0E0KPT0, A0A0E0KTR7, A0A0E0KUL4, A0A0E0L331, A0A0E0LRJ7, A0A0E0LRV0, A0A0E0M8K3, A0A0E0MBT4, A0A0E0MDS8, A0A0E0MEV9, A0A0E0MFK5, A0A0E0MNP1
Mixed, incl. Cyclin-dependent protein kinase inhibitor SMR11/SMR16, and CDCA7/CDA7L: A0A0E0JHN3, A0A0E0KFQ8, A0A0E0KPF8, A0A0E0KTR7, A0A0E0L331, A0A0E0MBT4
Mixed, incl. Complex 1 protein (LYR family): A0A0E0KB66, A0A0E0KUL4, A0A0E0LRJ7, A0A0E0MFK5, A0A0E0MNP1
Mixed, incl. Kiwellin-like, and Bet v I/Major latex protein: A0A0E0JGY0, A0A0E0JH08, A0A0E0JIG6, A0A0E0JM73, A0A0E0JM75, A0A0E0JM78, A0A0E0JM79, A0A0E0JSJ5, A0A0E0K2T2, A0A0E0K2T3, A0A0E0K368, A0A0E0K4W2, A0A0E0K6I9, A0A0E0K9A3, A0A0E0KC01, A0A0E0KCM5, A0A0E0KI08, A0A0E0KIE6, A0A0E0KIT8, A0A0E0KQT5, A0A0E0KTM9, A0A0E0KUK4, A0A0E0KUK6, A0A0E0L8B2, A0A0E0L9S0, A0A0E0LE31, A0A0E0LE35, A0A0E0LHL6, A0A0E0LQK8, A0A0E0LQT6, A0A0E0LQW9, A0A0E0LW36, A0A0E0LWY6, A0A0E0M0Z6, A0A0E0M1S2, A0A0E0M406, A0A0E0M4F0, A0A0E0M4F7, A0A0E0M6P0, A0A0E0M7P3, A0A0E0M8D3, A0A0E0M8W6, A0A0E0M924, A0A0E0M927, A0A0E0M935, A0A0E0M936, A0A0E0MBA3, A0A0E0MCJ0, A0A0E0MK21, A0A0E0MNG2
Mixed, incl. Kiwellin-like, and Bet v I/Major latex protein: A0A0E0JH08, A0A0E0JIG6, A0A0E0JM73, A0A0E0JM75, A0A0E0JM78, A0A0E0JM79, A0A0E0K2T2, A0A0E0K2T3, A0A0E0K368, A0A0E0K4W2, A0A0E0K9A3, A0A0E0KCM5, A0A0E0KIE6, A0A0E0KIT8, A0A0E0KQT5, A0A0E0KTM9, A0A0E0KUK6, A0A0E0L8B2, A0A0E0L9S0, A0A0E0LE31, A0A0E0LQK8, A0A0E0LQT6, A0A0E0LQW9, A0A0E0LW36, A0A0E0M1S2, A0A0E0M406, A0A0E0M4F0, A0A0E0M4F7, A0A0E0M6P0, A0A0E0M7P3, A0A0E0M924, A0A0E0M935, A0A0E0M936, A0A0E0MBA3, A0A0E0MNG2
Mixed, incl. Kiwellin-like, and Bet v I/Major latex protein: A0A0E0JH08, A0A0E0JM73, A0A0E0JM75, A0A0E0K2T3, A0A0E0K368, A0A0E0K4W2, A0A0E0K9A3, A0A0E0KCM5, A0A0E0KIE6, A0A0E0KIT8, A0A0E0KTM9, A0A0E0KUK6, A0A0E0L9S0, A0A0E0LE31, A0A0E0LQT6, A0A0E0LQW9, A0A0E0LW36, A0A0E0M1S2, A0A0E0M406, A0A0E0M4F0, A0A0E0M4F7, A0A0E0M6P0, A0A0E0M7P3, A0A0E0M924, A0A0E0M935, A0A0E0MBA3
Mixed, incl. Kiwellin-like, and Bet v I/Major latex protein: A0A0E0K2T3, A0A0E0K368, A0A0E0K4W2, A0A0E0K9A3, A0A0E0KCM5, A0A0E0KIT8, A0A0E0KTM9, A0A0E0KUK6, A0A0E0L9S0, A0A0E0LE31, A0A0E0LQT6, A0A0E0LQW9, A0A0E0LW36, A0A0E0M1S2, A0A0E0M406, A0A0E0M6P0, A0A0E0M7P3, A0A0E0M924, A0A0E0M935, A0A0E0MBA3
Mixed, incl. Bet v I/Major latex protein, and SMG1, PIKK catalytic domain: A0A0E0K368, A0A0E0K9A3, A0A0E0KCM5, A0A0E0KIT8, A0A0E0KTM9, A0A0E0KUK6, A0A0E0L9S0, A0A0E0LQT6, A0A0E0LQW9, A0A0E0LW36, A0A0E0M1S2, A0A0E0M406, A0A0E0M7P3, A0A0E0MBA3
